L-homocysteine biosynthesis in Desulfomicrobium apsheronum

Class: Amino-acid biosynthesis. Proteins placed by automatic annotation (unreviewed entries).

Sub-pathway: L-homocysteine from S-adenosyl-L-homocysteine
Step 1 of 1: adenosylhomocysteinase (EC 3.13.2.1). Genes: ahcY (SAMN04488082_11067, A0A1I3VHH7)
  S-adenosyl-L-homocysteine + H2O = L-homocysteine + adenosine [RHEA:21708]
